Fatty acid biosynthesis in Yoonia ponticola

Class: Lipid metabolism. Proteins placed by automatic annotation (unreviewed entries).

Member: enoyl-[acyl-carrier-protein] reductase (NADH) (EC 1.3.1.9). Genes: FHS72_001295 (A0A7W9BJG3), FHS72_003446 (A0A7W9BNL2), FHS72_001960 (A0A7W9EY53)
  a 2,3-saturated acyl-[ACP] + NAD(+) = a (2E)-enoyl-[ACP] + NADH + H(+) [RHEA:10240]
Member: beta-ketoacyl-[acyl-carrier-protein] synthase III (EC 2.3.1.180). Genes: fabH (FHS72_001611, A0A7W9EXR1)
  malonyl-[ACP] + acetyl-CoA + H(+) = 3-oxobutanoyl-[ACP] + CO2 + CoA [RHEA:12080]
Member: 3-hydroxyacyl-[acyl-carrier-protein] dehydratase (EC 4.2.1.59). Genes: FHS72_003366 (A0A7W9BNM0)
  a (3R)-hydroxyacyl-[ACP] = a (2E)-enoyl-[ACP] + H2O [RHEA:13097]
Member: 3-oxoacyl-[acyl-carrier-protein] reductase (EC 1.1.1.100). Genes: FHS72_001703 (A0A7W9EXW6)
  a (3R)-hydroxyacyl-[ACP] + NADP(+) = a 3-oxoacyl-[ACP] + NADPH + H(+) [RHEA:17397]
Member: beta-ketoacyl-[acyl-carrier-protein] synthase I (EC 2.3.1.41); beta-ketoacyl-[acyl-carrier-protein] synthase II (EC 2.3.1.179). Genes: FHS72_001701 (A0A7W9EXU5)
  a fatty acyl-[ACP] + malonyl-[ACP] + H(+) = a 3-oxoacyl-[ACP] + holo-[ACP] + CO2 [RHEA:22836]
  (9Z)-hexadecenoyl-[ACP] + malonyl-[ACP] + H(+) = 3-oxo-(11Z)-octadecenoyl-[ACP] + holo-[ACP] + CO2 [RHEA:55040]
Other members. Genes: FHS72_002485 (A0A7W9BLX1), acpP (FHS72_001702, A0A7W9EXU0)
